NAD(+) biosynthesis in Luteimonas cucumeris

Class: Cofactor biosynthesis. Proteins placed by automatic annotation (unreviewed entries).

Sub-pathway: quinolinate from L-kynurenine
Step 1 of 3: kynurenine 3-monooxygenase (EC 1.14.13.9). Genes: kmo (IP90_01572, A0A562L7U3)
  L-kynurenine + NADPH + O2 + H(+) = 3-hydroxy-L-kynurenine + NADP(+) + H2O [RHEA:20545]
Step 2 of 3: kynureninase (EC 3.7.1.3). Genes: kynU (IP90_01573, A0A562L811)
  L-kynurenine + H2O = anthranilate + L-alanine + H(+) [RHEA:16813]
  3-hydroxy-L-kynurenine + H2O = 3-hydroxyanthranilate + L-alanine + H(+) [RHEA:25143]
Step 3 of 3: 3-hydroxyanthranilate 3,4-dioxygenase (EC 1.13.11.6). Genes: nbaC (IP90_01576, A0A562L817)
  3-hydroxyanthranilate + O2 = (2Z,4Z)-2-amino-3-carboxymuconate 6-semialdehyde [RHEA:17953]

Sub-pathway: nicotinate D-ribonucleotide from quinolinate
Step 1 of 1: nicotinate-nucleotide diphosphorylase (carboxylating) (EC 2.4.2.19). Genes: IP90_02771 (A0A562KXV7)
  nicotinate beta-D-ribonucleotide + CO2 + diphosphate = quinolinate + 5-phospho-alpha-D-ribose 1-diphosphate + 2 H(+) [RHEA:12733]

Sub-pathway: deamido-NAD(+) from nicotinate D-ribonucleotide
Step 1 of 1: nicotinate-nucleotide adenylyltransferase (EC 2.7.7.18). Genes: nadD (IP90_01094, A0A562LB99)
  nicotinate beta-D-ribonucleotide + ATP + H(+) = deamido-NAD(+) + diphosphate [RHEA:22860]

Sub-pathway: NAD(+) from deamido-NAD(+) (L-Gln route)
Step 1 of 1: NAD(+) synthase (glutamine-hydrolyzing) (EC 6.3.5.1). Genes: nadE (IP90_01973, A0A562L5H3)
  deamido-NAD(+) + L-glutamine + ATP + H2O = L-glutamate + AMP + diphosphate + NAD(+) + H(+) [RHEA:24384]
